# Cell wall organisation > hemicellulose > arabinogalactan > modification

Organism: Citrus clementina
Source: MapMan bin assignment (PLAZA 5.0)

Cell wall organisation > hemicellulose > arabinogalactan > modification > beta-1,3-galactosidase (GH43) (1):
LOC18037410

Identifier: 21.2.5.2
Parent bin: Cell wall organisation > hemicellulose > arabinogalactan
Child terms with annotated genes: Cell wall organisation > hemicellulose > arabinogalactan > modification > beta-1,3-galactosidase (GH43) (1)
